L-asparagine biosynthesis in Otolemur garnettii

Class: Amino-acid biosynthesis. Proteins placed by automatic annotation (unreviewed entries).

Sub-pathway: L-asparagine from L-aspartate (L-Gln route)
Step 1 of 1: asparagine synthase (glutamine-hydrolyzing) (EC 6.3.5.4). Genes: ENSOGAG00000002404.2 (H0WKN4)
  L-aspartate + L-glutamine + ATP + H2O = L-asparagine + L-glutamate + AMP + diphosphate + H(+) [RHEA:12228]
